Organism: Panicum hallii var. hallii. Proteins placed by automatic annotation (unreviewed entries).

Member: enoyl-CoA hydratase (EC 4.2.1.17); 3-hydroxybutyryl-CoA epimerase (EC 5.1.2.3); Delta(3)-Delta(2)-enoyl-CoA isomerase (EC 5.3.3.8). Genes: GQ55_5G348100 (A0A2T7DM81), GQ55_3G302500 (A0A2T7EEW7), GQ55_3G303000 (A0A2T7EEX7), GQ55_1G106400 (A0A2T7F4C4), GQ55_1G106500 (A0A2T7F4F5)
  a (3S)-3-hydroxyacyl-CoA = a (2E)-enoyl-CoA + H2O [RHEA:16105]
  a 4-saturated-(3S)-3-hydroxyacyl-CoA = a (3E)-enoyl-CoA + H2O [RHEA:20724]
  (3S)-3-hydroxybutanoyl-CoA = (3R)-3-hydroxybutanoyl-CoA [RHEA:21760]
  a (3E)-enoyl-CoA = a 4-saturated (2E)-enoyl-CoA [RHEA:45228]
  a (3Z)-enoyl-CoA = a 4-saturated (2E)-enoyl-CoA [RHEA:45900]
Other members. Genes: GQ55_5G034200 (A0A2T7DCE2)

Pathway: fatty acid beta-oxidation (lipid metabolism) in Panicum hallii var. hallii.
